Organism: Ferroplasma acidarmanus Fer1, genome GCF_000152265.2 (Thermoplasmatota); 11 of 11 orthologous groups of one pathway present.

- PrsA, Phosphoribosylpyrophosphate synthetase (COG0462; EC 2.7.6.1): FACI_RS04880 (WP_009887020.1, 287 aa)
  D-ribose 5-phosphate + ATP = 5-phospho-alpha-D-ribose 1-diphosphate + AMP + H(+)
- HisG, ATP phosphoribosyltransferase (COG0040; EC 2.4.2.17): FACI_RS02615 (WP_009886559.1, 210 aa)
  1-(5-phospho-beta-D-ribosyl)-ATP + diphosphate = 5-phospho-alpha-D-ribose 1-diphosphate + ATP
- HisI2, Phosphoribosyl-ATP pyrophosphohydrolase (COG0140; EC 3.6.1.31): FACI_RS02585 (WP_009886553.1, 203 aa)
  1-(5-phospho-beta-D-ribosyl)-ATP + H2O = 1-(5-phospho-beta-D-ribosyl)-5'-AMP + diphosphate + H(+)
- HisI1, Phosphoribosyl-AMP cyclohydrolase (COG0139; EC 3.5.4.19): FACI_RS02585 (WP_009886553.1, 203 aa)
  1-(5-phospho-beta-D-ribosyl)-5'-AMP + H2O = 1-(5-phospho-beta-D-ribosyl)-5-[(5-phospho-beta-D-ribosylamino)methylideneamino]imidazole-4-carboxamide
- HisA, Phosphoribosylformimino-5-aminoimidazole carboxamide ribonucleotide (ProFAR) isomerase (COG0106; EC 5.3.1.16): FACI_RS02595 (WP_009886555.1, 229 aa)
  1-(5-phospho-beta-D-ribosyl)-5-[(5-phospho-beta-D-ribosylamino)methylideneamino]imidazole-4-carboxamide = 5-[(5-phospho-1-deoxy-D-ribulos-1-ylimino)methylamino]-1-(5-phospho-beta-D-ribosyl)imidazole-4-carboxamide
- HisF, Imidazole glycerol-phosphate, synthase subunit (COG0107; EC 4.3.2.10): FACI_RS02590 (WP_009886554.1, 250 aa)
  5-[(5-phospho-1-deoxy-D-ribulos-1-ylimino)methylamino]-1-(5-phospho-beta-D-ribosyl)imidazole-4-carboxamide + L-glutamine = D-erythro-1-(imidazol-4-yl)glycerol 3-phosphate + 5-amino-1-(5-phospho-beta-D-ribosyl)imidazole-4-carboxamide + L-glutamate + H(+)
- HisH, Imidazole glycerol-phosphate synthase, glutamine amidotransferase subunit (COG0118; EC 4.3.2.10): FACI_RS02600 (WP_009886556.1, 189 aa)
  5-[(5-phospho-1-deoxy-D-ribulos-1-ylimino)methylamino]-1-(5-phospho-beta-D-ribosyl)imidazole-4-carboxamide + L-glutamine = D-erythro-1-(imidazol-4-yl)glycerol 3-phosphate + 5-amino-1-(5-phospho-beta-D-ribosyl)imidazole-4-carboxamide + L-glutamate + H(+)
- HisB2, Imidazole glycerol-phosphate dehydratase (COG0131; EC 4.2.1.19): FACI_RS02605 (WP_009886557.1, 176 aa)
  D-erythro-1-(imidazol-4-yl)glycerol 3-phosphate = 3-(imidazol-4-yl)-2-oxopropyl phosphate + H2O
- HisB1/GmhB, Histidinol phosphatase, HAD superfamily (COG0241; EC 3.1.3.15): FACI_RS08875 (WP_009887846.1, 152 aa)
  L-histidinol phosphate + H2O = L-histidinol + phosphate
- HIS2, Histidinol phosphatase, PHP family (COG1387; EC 3.1.3.15): FACI_RS02005 (WP_009886429.1, 572 aa)
  L-histidinol phosphate + H2O = L-histidinol + phosphate
- HisD, Histidinol dehydrogenase (COG0141; EC 1.1.1.23): FACI_RS02610 (WP_009886558.1, 375 aa)
  L-histidinol + 2 NAD(+) + H2O = L-histidine + 2 NADH + 3 H(+)

Pathway or system: Histidine biosynthesis.
